# Amyotrophic lateral sclerosis - Moschus berezovskii (Chinese forest musk deer)
KEGG pathway mbez05014
Organism: Moschus berezovskii (Chinese forest musk deer) (Eukaryotes > Animals > Mammals > Artiodactyla)
Projected from a reference pathway through KEGG orthologs, so not all of it need apply to this organism.
Class: Human Diseases > Neurodegenerative disease

Amyotrophic lateral sclerosis (ALS) is a neurodegenerative disorder characterized by a progressive degeneration of motor neurons in the brain and spinal cord. In 90% of patients, ALS is sporadic, with no clear genetic linkage. On the other hand, the remaining 10% of cases show familial inheritance, with mutations in SOD1, TDP43(TARDBP), FUS, or C9orf72 genes being the most frequent causes. In spite of such difference, familial ALS and sporadic ALS have similarities in their pathological features. Proposed disease mechanisms contributing to motor neuron degeneration in ALS are: impaired proteostasis, aberrant RNA processing, mitochondrial disfunction and oxidative stress, microglia activation, and axonal dysfunction.

Interactions and regulation (reference wiring, genes placed by orthology):
* APAF1 activates CASP9.
* CASP9 activates CASP3.
* 129554236 [CASP1] activates BID.
* TARDBP inhibits ND1 group (ND1, ND2, ND3, ND4, ND4L, ND5, ND6, NDUFV1, NDUFV2, NDUFV3, NDUFA2, NDUFA3, COXFA4L2, COXFA4, NDUFA5, NDUFA6, NDUFA7, NDUFA8, NDUFA9, NDUFA10, NDUFAB1, NDUFA11, NDUFA12, NDUFA13, NDUFB2, NDUFB3, NDUFB4, NDUFB6, NDUFB7, NDUFB8, NDUFB9, NDUFB10, NDUFB11, NDUFS1, NDUFS2, NDUFS3, NDUFS4, NDUFS5, NDUFS6, NDUFS7, NDUFS8, NDUFC1, NDUFC2, 129536909 [NDUFA4], 129557319 [NDUFA5], 129538417 [NDUFB8], 129563161 [NDUFB8], 129563333 [NDUFB8]).
* BCL2L1/129538419 [BCL2L1] has lost its interaction with CYCS/129536239 [CYC]/129538389 [CYC].
* CYCS/129536239 [CYC]/129538389 [CYC] activates CASP9.
* BAX indirectly activates CYCS/129536239 [CYC]/129538389 [CYC].
* BAD indirectly activates CYCS/129536239 [CYC]/129538389 [CYC].
* BCL2 binds SOD1.
* SOD1 activates Superoxide/Hydrogen peroxide/Peroxynitrite.
* SOD1 inhibits BCL2, TOMM40L/TOMM40 and VDAC1.
* SOD1 indirectly inhibits SDHA group (SDHA, SDHB, SDHC, SDHD, 129551518 [SDHD]) and COX3 group (COX3, COX1, COX2, COX4I1, COX4I2, COX5A, COX5B, COX6A1, COX6A2, COX6B2, COX6B1, COX6C, COX7A1, COX7A2, COX7B, COX8C, 129539072 [COX5A], 129539783 [COX6B], 129537105 [COX7A]).
* Superoxide/Hydrogen peroxide/Peroxynitrite inhibits SLC1A2.
* BCL2 has lost its interaction with CYCS/129536239 [CYC]/129538389 [CYC].
* ALS2 binds RAC1/129539810 [RAC1]/129554914 [RAC1].
* ALS2 has lost its interaction with RAB5A.
* NOS2 activates Nitric oxide.
* PINK1 activates PRKN.
* The complex of TBK1 + TANK activates SMCR8 by phosphorylation.
* The complex of TBK1 + TANK has lost its interaction with OPTN and SQSTM1/129552589 [SQSTM1].
* SQSTM1/129552589 [SQSTM1] has lost its interaction with MAP1LC3B/MAP1LC3C/MAP1LC3A.
* OPTN has lost its interaction with MAP1LC3B/MAP1LC3C/MAP1LC3A.
* MTOR inhibits the complex of ULK1/ULK2 + ATG13 + RB1CC1 + ATG101 by phosphorylation.
* The complex of C9orf72 + WDR41 + SMCR8 activates RAB8A/RAB39B.
* RAB1A has lost its interaction with C9orf72.
* C9orf72 has lost its interaction with the complex of ULK1/ULK2 + ATG13 + RB1CC1 + ATG101.
* AMBRA1 activates the complex of BECN1 group (BECN1, BECN2, 129540359 [BECN], 129550493 [BECN], 129552091 [BECN]) + PIK3R4 + NRBF2 + PIK3C3 + ATG14 by phosphorylation.
* The complex of BECN1 group + PIK3R4 + NRBF2 + PIK3C3 + ATG14 activates 1-Phosphatidyl-1D-myo-inositol 3-phosphate.
* 1-Phosphatidyl-1D-myo-inositol 3-phosphate activates WIPI1/WIPI2.
* ATG2A/ATG2B binds WIPI1/WIPI2.
* SOD1 inhibits the complex of PSMA6 group (PSMA6, PSMA2, PSMA4, PSMA8, PSMA7, PSMA5, PSMA1, PSMA3, PSMB6, PSMB7, PSMB3, PSMB2, PSMB5, PSMB1, PSMB4, 129562506 [PSMA3]) + PSMC2 group (PSMC2, PSMC1, PSMC4, PSMC6, PSMC3, PSMC5, PSMD2, PSMD1, PSMD3, PSMD9, PSMD12, PSMD11, PSMD6, PSMD7, PSMD13, PSMD14, PSMD8, ADRM1, 129548374 [PSMD4], 129549582 [PSMD4]) by phosphorylation.
* SOD1 has lost its interaction with PPP3CB group (PPP3CB, PPP3CC, PPP3CA, PPP3R1).
* SOD1 inhibits DERL1.
* PPP3CB group has lost its interaction with TARDBP.
* TARDBP indirectly inhibits the complex of PSMA6 group + PSMC2 group.
* The complex of ULK1/ULK2 + ATG13 + ATG101 activates the complex of BECN1 group + PIK3R4 + NRBF2 + PIK3C3 + ATG14 by phosphorylation.
* NCBP1 binds RNA.
* NXF1 group (NXF1, 129534941 [NXF], 129535139 [NXF], 129535176 [NXF], 129563963 [NXF], 129563974 [NXF], 129563977 [NXF]) binds RNA.
* ALYREF binds RNA.
* NXT2/NXT1 binds RNA.
* SRSF3/SRSF7/129564458 [SRSF7] binds RNA.
* The complex of PRKN + HDAC6 activates TARDBP by ubiquitination.
* TARDBP has lost its interaction with RNA.
* FUS/129536979 [TLS] has lost its interaction with RNA.
* ATXN2/ATXN2L has lost its interaction with RNA.
* HNRNPA1 group (HNRNPA1, HNRNPA3, HNRNPA1L2, HNRNPA2B1, 129552292 [HNRNPA1_3], 129556254 [HNRNPA1_3], 129558362 [HNRNPA1_3], 129558649 [HNRNPA1_3], 129560336 [HNRNPA1_3], 129537104 [HNRNPA2B1], 129547538 [HNRNPA2B1], 129551948 [HNRNPA2B1], 129558884 [HNRNPA2B1], 129559223 [HNRNPA2B1], 129561170 [HNRNPA2B1]) has lost its interaction with RNA.
* L-Glutamate activates GRIA1 group (GRIA1, GRIA2, GRIN1, GRIN2A, GRIN2B, GRIN2C, GRIN2D).
* SOD1 inhibits HSPA5 by phosphorylation.
* HSPA5 inhibits ATF6, ERN1 and EIF2AK3 by phosphorylation.
* ERN1 activates XBP1 and TRAF2.
* TRAF2 activates MAP3K5.
* ATF6 induces expression of DDIT3.
* EIF2AK3 activates EIF2S1.
* EIF2S1 activates ATF4/129540547 [ATF4].
* ATF4/129540547 [ATF4] induces expression of DDIT3.
* CHCHD10 has lost its interaction with TARDBP.
* VAPB inhibits ATF6 by phosphorylation.
* TNF activates TNFRSF1A/TNFRSF1B.
* TNFRSF1A/TNFRSF1B activates DAXX.
* DAXX activates MAP3K5.
* MAP3K5 activates MAP2K3 and MAP2K6 by phosphorylation.
* MAP2K6 activates MAPK12 group (MAPK12, MAPK11, MAPK13, MAPK14, 129545108 [P38]) by phosphorylation.
* MAPK12 group phosphorylates NEFL, NEFM and NEFH.
* NEFH inhibits KIF5A group (KIF5A, KIF5C, KIF5B, KLC4, KLC3, KLC2, KLC1).
* NEFM inhibits KIF5A group.
* NEFL inhibits KIF5A group.
* MAP2K3 activates MAPK12 group by phosphorylation.
* NOS1 activates Nitric oxide.
* NRG1 group (NRG1, NRG2, NRG3, NRG4) has lost its interaction with ERBB4.
* Copper activates SOD1.
* SOD1 activates Hydrogen peroxide.
* GPX7 group (GPX7, GPX6, GPX5, GPX1, GPX8, GPX3, GPX2, 129556219 [gpx]) activates H2O.
* CAT activates H2O.
* SOD1 activates Hydroxyl radical.
* Hydroxyl radical inhibits NEFL, NEFM and NEFH.
* SOD1 inhibits NEFL.
* PRPH binds NEFL, NEFM and NEFH.
* SOD1 inhibits the complex of HAP1 + DCTN1 group (DCTN1, DCTN2, DCTN3, DCTN4, DCTN5, DCTN6, ACTR1B, ACTR1A, ACTR10) + DNAH7 group (DNAH7, DNAH6, DNAH10, DNAH2, DNAH8, DNAH9, DNAH17, DNAH3, DNAH12, DNAH1, DNAH14, DNAH11, DNAH5, DNALI1, DNAI1, DNAI2, DNAL1, DNAL4).

Genes:
* SDHA (129553417): succinate dehydrogenase [ubiquinone] flavoprotein subunit, mitochondrial [K00234; EC 1.3.5.1]
* SDHB (129537568): succinate dehydrogenase [ubiquinone] iron-sulfur subunit, mitochondrial [K00235; EC 1.3.5.1]
* SDHC (129540820): succinate dehydrogenase cytochrome b560 subunit, mitochondrial [K00236]
* 129551518: succinate dehydrogenase [ubiquinone] cytochrome b small subunit, mitochondrial-like [K00237]
* SDHD (129554330): succinate dehydrogenase [ubiquinone] cytochrome b small subunit, mitochondrial [K00237]
* UQCRFS1 (129547289): cytochrome b-c1 complex subunit Rieske, mitochondrial [K00411; EC 7.1.1.8]
* CYTB (7872554): cytochrome b [K00412]
* CYC1 (129560239): cytochrome c1, heme protein, mitochondrial [K00413]
* UQCRC1 (129547809): cytochrome b-c1 complex subunit 1, mitochondrial [K00414]
* UQCRC2 (129545439): cytochrome b-c1 complex subunit 2, mitochondrial [K00415]
* UQCRH (129541300): cytochrome b-c1 complex subunit 6, mitochondrial [K00416]
* 129538687: cytochrome b-c1 complex subunit 7-like [K00417]
* UQCRB (129559837): cytochrome b-c1 complex subunit 7 [K00417]
* 129538008: cytochrome b-c1 complex subunit 8-like [K00418]
* UQCRQ (129559505): cytochrome b-c1 complex subunit 8 [K00418]
* GPX7 (129541509): glutathione peroxidase 7 isoform X1 [K00432; EC 1.11.1.9]
* GPX6 (129543823): glutathione peroxidase 6 [K00432; EC 1.11.1.9]
* GPX5 (129543824): epididymal secretory glutathione peroxidase [K00432; EC 1.11.1.9]
* GPX1 (129547837): glutathione peroxidase 1 [K00432; EC 1.11.1.9]
* GPX8 (129553259): probable glutathione peroxidase 8 [K00432; EC 1.11.1.9]
* 129556219: LOW QUALITY PROTEIN: glutathione peroxidase 1-like [K00432; EC 1.11.1.9]
* GPX3 (129558051): glutathione peroxidase 3 [K00432; EC 1.11.1.9]
* GPX2 (129562904): glutathione peroxidase 2 [K00432; EC 1.11.1.9]
* PIK3C3 (129549677): phosphatidylinositol 3-kinase catalytic subunit type 3 [K00914; EC 2.7.1.137]
* 129554236: caspase-1-like isoform X1 [K01370; EC 3.4.22.36]
* APAF1 (129535887): apoptotic protease-activating factor 1 isoform X1 [K02084]
* ATP8 (7872546): ATP synthase F0 subunit 8 [K02125]
* ATP6 (7872547): ATP synthase F0 subunit 6 [K02126]
* 129536251: LOW QUALITY PROTEIN: ATP synthase F(0) complex subunit B1, mitochondrial-like [K02127]
* ATP5PB (129541042): ATP synthase F(0) complex subunit B1, mitochondrial [K02127]
* ATP5MC2 (129536222): ATP synthase F(0) complex subunit C2, mitochondrial [K02128]
* ATP5MC3 (129538226): ATP synthase F(0) complex subunit C3, mitochondrial [K02128]
* ATP5MC1 (129544287): ATP synthase F(0) complex subunit C1, mitochondrial [K02128]
* ATP5F1A (129549821): ATP synthase subunit alpha, mitochondrial [K02132]
* ATP5F1B (129535664): ATP synthase subunit beta, mitochondrial [K02133; EC 7.1.2.2]
* 129549267: LOW QUALITY PROTEIN: ATP synthase subunit beta, mitochondrial-like [K02133; EC 7.1.2.2]
* ATP5F1D (129558473): ATP synthase subunit delta, mitochondrial [K02134]
* ATP5F1C (129556910): ATP synthase subunit gamma, mitochondrial isoform X1 [K02136]
* ATP5PO (129552488): ATP synthase subunit O, mitochondrial [K02137]
* ATP5PD (129544741): ATP synthase subunit d, mitochondrial [K02138]
* 129545120: ATP synthase subunit d, mitochondrial-like [K02138]
* 129548151: ATP synthase subunit d, mitochondrial-like [K02138]
* BAD (129548816): bcl2-associated agonist of cell death [K02158]
* BAX (129546572): apoptosis regulator BAX isoform X1 [K02159]
* BCL2 (129549902): apoptosis regulator Bcl-2 isoform X1 [K02161]
* CASP3 (129549305): caspase-3 [K02187; EC 3.4.22.56]
* COX1 (7872544): cytochrome c oxidase subunit I [K02256; EC 7.1.1.9]
* COX2 (7872545): cytochrome c oxidase subunit II [K02261]
* COX3 (7872548): cytochrome c oxidase subunit III [K02262]
* COX4I1 (129547198): cytochrome c oxidase subunit 4 isoform 1, mitochondrial [K02263]
* COX4I2 (129562077): cytochrome c oxidase subunit 4 isoform 2, mitochondrial [K02263]
* 129539072: cytochrome c oxidase subunit 5A, mitochondrial-like [K02264]
* COX5A (129550450): cytochrome c oxidase subunit 5A, mitochondrial [K02264]
* COX5B (129539786): cytochrome c oxidase subunit 5B, mitochondrial [K02265]
* COX6A1 (129542288): cytochrome c oxidase subunit 6A1, mitochondrial [K02266]
* COX6A2 (129545568): cytochrome c oxidase subunit 6A2, mitochondrial [K02266]
* 129539783: cytochrome c oxidase subunit 6B1-like [K02267]
* COX6B2 (129546050): cytochrome c oxidase subunit 6B2 [K02267]
* COX6B1 (129546145): cytochrome c oxidase subunit 6B1 [K02267]
* COX6C (129559906): cytochrome c oxidase subunit 6C [K02268]
* 129537105: cytochrome c oxidase subunit 7A-related protein, mitochondrial [K02270]
* COX7A1 (129546136): cytochrome c oxidase subunit 7A1, mitochondrial [K02270]
* COX7A2 (129560985): cytochrome c oxidase subunit 7A2, mitochondrial [K02270]
* COX7B (129534867): cytochrome c oxidase subunit 7B, mitochondrial [K02271]
* COX8C (129550158): cytochrome c oxidase subunit 8C, mitochondrial [K02273]
* DAXX (129543652): death domain-associated protein 6 [K02308]
* PSMA1 (129554486): proteasome subunit alpha type-1 [K02725; EC 3.4.25.1]
* PSMA2 (129552575): proteasome subunit alpha type-2 [K02726; EC 3.4.25.1]
* PSMA3 (129562420): proteasome subunit alpha type-3 isoform X1 [K02727; EC 3.4.25.1]
* 129562506: proteasome subunit alpha type-3-like [K02727; EC 3.4.25.1]
* PSMA4 (129550408): proteasome subunit alpha type-4 [K02728; EC 3.4.25.1]
* PSMA5 (129541114): proteasome subunit alpha type-5 [K02729; EC 3.4.25.1]
* PSMA6 (129550517): proteasome subunit alpha type-6 [K02730; EC 3.4.25.1]
* PSMA8 (129549718): proteasome subunit alpha-type 8 [K02731; EC 3.4.25.1]
* PSMA7 (129561363): proteasome subunit alpha type-7 [K02731; EC 3.4.25.1]
* PSMB1 (129560868): proteasome subunit beta type-1 [K02732; EC 3.4.25.1]
* PSMB2 (129540914): proteasome subunit beta type-2 [K02734; EC 3.4.25.1]
* PSMB3 (129544336): proteasome subunit beta type-3 [K02735; EC 3.4.25.1]
* PSMB4 (129540647): proteasome subunit beta type-4 [K02736; EC 3.4.25.1]
* PSMB5 (129562452): proteasome subunit beta type-5 [K02737; EC 3.4.25.1]
* PSMB6 (129537072): proteasome subunit beta type-6 [K02738; EC 3.4.25.1]
* PSMB7 (129539899): proteasome subunit beta type-7 [K02739; EC 3.4.25.1]
* PSMD2 (129545229): 26S proteasome non-ATPase regulatory subunit 2 [K03028]
* 129548374: 26S proteasome regulatory subunit N10 [K03029]
* 129549582: 26S proteasome regulatory subunit N10 [K03029]
* PSMD14 (129537555): 26S proteasome non-ATPase regulatory subunit 14 [K03030]
* PSMD8 (129546868): 26S proteasome non-ATPase regulatory subunit 8 [K03031]
* PSMD1 (129538585): 26S proteasome non-ATPase regulatory subunit 1 [K03032]
* PSMD3 (129544367): 26S proteasome non-ATPase regulatory subunit 3 [K03033]
* PSMD12 (129544562): 26S proteasome non-ATPase regulatory subunit 12 [K03035]
* PSMD11 (129540095): 26S proteasome non-ATPase regulatory subunit 11 [K03036]
* PSMD6 (129547987): 26S proteasome non-ATPase regulatory subunit 6 [K03037]
* PSMD7 (129546950): 26S proteasome non-ATPase regulatory subunit 7 [K03038]
* PSMD13 (129548583): 26S proteasome non-ATPase regulatory subunit 13 [K03039]
* PSMC2 (129552369): 26S proteasome regulatory subunit 7 [K03061]
* PSMC1 (129562511): 26S proteasome regulatory subunit 4 [K03062]
* PSMC4 (129546821): 26S proteasome regulatory subunit 6B [K03063]
* PSMC6 (129562650): 26S proteasome regulatory subunit 10B [K03064]
* PSMC3 (129554823): 26S proteasome regulatory subunit 6A [K03065]
* PSMC5 (129544542): 26S proteasome regulatory subunit 8 isoform X1 [K03066]
* TNF (129543262): tumor necrosis factor isoform X1 [K03156]
* TNFRSF1A (129535684): tumor necrosis factor receptor superfamily member 1A [K03158]
* TRAF2 (129539173): TNF receptor-associated factor 2 isoform X1 [K03173; EC 2.3.2.27]
* EIF2S1 (129562722): eukaryotic translation initiation factor 2 subunit 1 isoform X1 [K03237]
* CAT (129554746): catalase [K03781; EC 1.11.1.6]
* ND1 (7872555): NADH dehydrogenase subunit 1 [K03878; EC 7.1.1.2]
* ND2 (7872543): NADH dehydrogenase subunit 2 [K03879; EC 7.1.1.2]
* ND3 (7872549): NADH dehydrogenase subunit 3 [K03880; EC 7.1.1.2]
* ND4 (7872551): NADH dehydrogenase subunit 4 [K03881; EC 7.1.1.2]
* ND4L (7872550): NADH dehydrogenase subunit 4L [K03882; EC 7.1.1.2]
* ND5 (7872552): NADH dehydrogenase subunit 5 [K03883; EC 7.1.1.2]
* ND6 (7872553): NADH dehydrogenase subunit 6 [K03884; EC 7.1.1.2]
* NDUFS1 (129537781): NADH-ubiquinone oxidoreductase 75 kDa subunit, mitochondrial [K03934; EC 7.1.1.2]
* NDUFS2 (129541195): NADH dehydrogenase [ubiquinone] iron-sulfur protein 2, mitochondrial [K03935; EC 7.1.1.2]
* NDUFS3 (129554830): NADH dehydrogenase [ubiquinone] iron-sulfur protein 3, mitochondrial [K03936; EC 7.1.1.2]
* NDUFS4 (129553266): NADH dehydrogenase [ubiquinone] iron-sulfur protein 4, mitochondrial [K03937]
* NDUFS5 (129541431): NADH dehydrogenase [ubiquinone] iron-sulfur protein 5 [K03938]
* NDUFS6 (129553392): NADH dehydrogenase [ubiquinone] iron-sulfur protein 6, mitochondrial [K03939]
* NDUFS7 (129558789): NADH dehydrogenase [ubiquinone] iron-sulfur protein 7, mitochondrial isoform X1 [K03940; EC 7.1.1.2]
* NDUFS8 (129548680): NADH dehydrogenase [ubiquinone] iron-sulfur protein 8, mitochondrial isoform X1 [K03941; EC 7.1.1.2]
* NDUFV1 (129548685): NADH dehydrogenase [ubiquinone] flavoprotein 1, mitochondrial [K03942; EC 7.1.1.2]
* NDUFV2 (129549785): NADH dehydrogenase [ubiquinone] flavoprotein 2, mitochondrial [K03943; EC 7.1.1.2]
* NDUFV3 (129548146): NADH dehydrogenase [ubiquinone] flavoprotein 3, mitochondrial isoform X1 [K03944]
* NDUFA2 (129559361): NADH dehydrogenase [ubiquinone] 1 alpha subcomplex subunit 2 [K03946]
* NDUFA3 (129546048): NADH dehydrogenase [ubiquinone] 1 alpha subcomplex subunit 3 isoform X1 [K03947]
* COXFA4L2 (129536721): NADH dehydrogenase [ubiquinone] 1 alpha subcomplex subunit 4-like 2 [K03948]
* 129536909: cytochrome c oxidase subunit NDUFA4-like [K03948]
* COXFA4 (129552258): cytochrome c oxidase subunit NDUFA4 [K03948]
* NDUFA5 (129552607): NADH dehydrogenase [ubiquinone] 1 alpha subcomplex subunit 5 [K03949]
* 129557319: NADH dehydrogenase [ubiquinone] 1 alpha subcomplex subunit 5-like [K03949]
* NDUFA6 (129536257): NADH dehydrogenase [ubiquinone] 1 alpha subcomplex subunit 6 [K03950]
* NDUFA7 (129558629): NADH dehydrogenase [ubiquinone] 1 alpha subcomplex subunit 7 [K03951]
* NDUFA8 (129539677): NADH dehydrogenase [ubiquinone] 1 alpha subcomplex subunit 8 [K03952]
* NDUFA9 (129536388): NADH dehydrogenase [ubiquinone] 1 alpha subcomplex subunit 9, mitochondrial isoform X1 [K03953]
* NDUFA10 (129540843): NADH dehydrogenase [ubiquinone] 1 alpha subcomplex subunit 10, mitochondrial [K03954]
* NDUFAB1 (129545460): acyl carrier protein, mitochondrial [K03955]
* NDUFA11 (129559417): NADH dehydrogenase [ubiquinone] 1 alpha subcomplex subunit 11 [K03956]
* NDUFB2 (129552713): NADH dehydrogenase [ubiquinone] 1 beta subcomplex subunit 2, mitochondrial [K03958]
* NDUFB3 (129538372): NADH dehydrogenase [ubiquinone] 1 beta subcomplex subunit 3 [K03959]
* NDUFB4 (129562206): NADH dehydrogenase [ubiquinone] 1 beta subcomplex subunit 4 [K03960]
* NDUFB6 (129557517): NADH dehydrogenase [ubiquinone] 1 beta subcomplex subunit 6 [K03962]
* NDUFB7 (129558310): NADH dehydrogenase [ubiquinone] 1 beta subcomplex subunit 7 [K03963]
* 129538417: NADH dehydrogenase [ubiquinone] 1 beta subcomplex subunit 8, mitochondrial-like [K03964]
* NDUFB8 (129555441): NADH dehydrogenase [ubiquinone] 1 beta subcomplex subunit 8, mitochondrial [K03964]
* 129563161: NADH dehydrogenase [ubiquinone] 1 beta subcomplex subunit 8, mitochondrial-like [K03964]
* 129563333: NADH dehydrogenase [ubiquinone] 1 beta subcomplex subunit 8, mitochondrial-like [K03964]
* NDUFB9 (129539436): LOW QUALITY PROTEIN: NADH dehydrogenase [ubiquinone] 1 beta subcomplex subunit 9 [K03965]
* NDUFB10 (129545250): NADH dehydrogenase [ubiquinone] 1 beta subcomplex subunit 10 [K03966]
* NDUFC1 (129542435): NADH dehydrogenase [ubiquinone] 1 subunit C1, mitochondrial [K03967]
* NDUFC2 (129549039): NADH dehydrogenase [ubiquinone] 1 subunit C2 [K03968]
* PPP3CB (129555711): serine/threonine-protein phosphatase 2B catalytic subunit beta isoform isoform X1 [K04348; EC 3.1.3.16]
* PPP3CC (129556888): serine/threonine-protein phosphatase 2B catalytic subunit gamma isoform isoform X1 [K04348; EC 3.1.3.16]
* PPP3CA (129562133): protein phosphatase 3 catalytic subunit alpha isoform X1 [K04348; EC 3.1.3.16]
* ATF4 (129536687): cyclic AMP-dependent transcription factor ATF-4 [K04374]
* 129540547: LOW QUALITY PROTEIN: cyclic AMP-dependent transcription factor ATF-4-like [K04374]
* 129539810: ras-related C3 botulinum toxin substrate 1-like [K04392]
* RAC1 (129545763): ras-related C3 botulinum toxin substrate 1 isoform X1 [K04392]
* 129554914: ras-related C3 botulinum toxin substrate 1-like [K04392]
* CASP9 (129551377): caspase-9 [K04399; EC 3.4.22.62]
* MAP3K5 (129560696): mitogen-activated protein kinase kinase kinase 5 [K04426; EC 2.7.11.25]
* MAP2K3 (129544242): dual specificity mitogen-activated protein kinase kinase 3 [K04432; EC 2.7.12.2]
* MAP2K6 (129544772): dual specificity mitogen-activated protein kinase kinase 6 isoform X1 [K04433; EC 2.7.12.2]
* MAPK12 (129537071): mitogen-activated protein kinase 12 isoform X1 [K04441; EC 2.7.11.24]
* MAPK11 (129537073): mitogen-activated protein kinase 11 isoform X1 [K04441; EC 2.7.11.24]
* MAPK13 (129543604): mitogen-activated protein kinase 13 [K04441; EC 2.7.11.24]
* MAPK14 (129543888): mitogen-activated protein kinase 14 isoform X1 [K04441; EC 2.7.11.24]
* 129545108: mitogen-activated protein kinase 14-like [K04441; EC 2.7.11.24]
* TP53 (129543141): cellular tumor antigen p53 [K04451]
* DDIT3 (129537221): DNA damage-inducible transcript 3 protein [K04452]
* UBQLN2 (129534871): ubiquilin-2 [K04523]
* UBQLN4 (129540990): ubiquilin-4 [K04523]
* UBQLN3 (129553886): LOW QUALITY PROTEIN: ubiquilin-3 [K04523]
* UBQLN1 (129556965): ubiquilin-1 isoform X1 [K04523]
* PRKN (129561338): E3 ubiquitin-protein ligase parkin isoform X1 [K04556; EC 2.3.2.31]
* SOD1 (129552765): superoxide dismutase [Cu-Zn] [K04565; EC 1.15.1.1]
* CCS (129548721): copper chaperone for superoxide dismutase [K04569]
* 129538419: Bcl-2-like 1 (apoptosis regulator Bcl-X) [K04570]
* BCL2L1 (129562040): bcl-2-like protein 1 [K04570]
* NEFL (129557357): neurofilament light polypeptide [K04572]
* NEFM (129557356): neurofilament medium polypeptide [K04573]
* NEFH (129542797): neurofilament heavy polypeptide [K04574]
* ALS2 (129537840): amyotrophic lateral sclerosis 2 protein [K04575]
* HAP1 (129544400): LOW QUALITY PROTEIN: huntingtin-associated protein 1 [K04647]
* DCTN1 (129539355): dynactin subunit 1 isoform X1 [K04648]
* BID (129537261): BH3-interacting domain death agonist isoform X1 [K04726]
* ITPR3 (129543844): inositol 1,4,5-trisphosphate receptor type 3 isoform X1 [K04960]
* ERBB4 (129538320): receptor tyrosine-protein kinase erbB-4 isoform X1 [K05085; EC 2.7.10.1]
* TNFRSF1B (129551552): tumor necrosis factor receptor superfamily member 1B [K05141]
* GRIA1 (129559020): glutamate receptor 1 isoform X1 [K05197]
* GRIA2 (129542260): glutamate receptor 2 [K05198]
* GRIN1 (129539066): glutamate receptor ionotropic, NMDA 1 [K05208]
* GRIN2A (129545368): glutamate receptor ionotropic, NMDA 2A [K05209]
* GRIN2B (129536255): glutamate receptor ionotropic, NMDA 2B [K05210]
* GRIN2C (129538079): glutamate receptor ionotropic, NMDA 2C isoform X1 [K05211]
* GRIN2D (129546598): glutamate receptor ionotropic, NMDA 2D [K05212]
* TBK1 (129536260): serine/threonine-protein kinase TBK1 isoform X1 [K05410; EC 2.7.11.10]
* NRG1 (129549383): neuregulin 1 [K05455]
* NRG2 (129558591): neuregulin 2 [K05456]
* NRG3 (129555658): neuregulin 3 [K05457]
* NRG4 (129550417): neuregulin 4 [K05458]
* SLC1A2 (129554755): solute carrier family 1 (glial high affinity glutamate transporter), member 2 [K05613]
* PINK1 (129538611): serine/threonine-protein kinase PINK1, mitochondrial [K05688; EC 2.7.11.1]
* ACTG1 (129544620): actin, cytoplasmic 2 [K05692]
* ACTB (129545772): actin, cytoplasmic 1 [K05692]
* 129535070: profilin-1-like [K05759]
* PFN4 (129539497): profilin-4 [K05759]
* PFN1 (129542386): profilin-1 [K05759]
* PFN2 (129546688): profilin-2 isoform X1 [K05759]
* PFN3 (129557993): profilin-3 [K05759]
* VDAC1 (129558217): voltage-dependent anion-selective channel protein 1 [K05862]
* PPP3R1 (129539040): calcineurin subunit B type 1 [K06268]
* ADRM1 (129561284): proteasomal ubiquitin receptor ADRM1 isoform X1 [K06691]
* PSMD9 (129542628): 26S proteasome non-ATPase regulatory subunit 9 [K06693]
* MTOR (129551531): serine/threonine-protein kinase mTOR isoform X1 [K07203; EC 2.7.11.1]
* TUBA8 (129536409): tubulin alpha-8 chain [K07374]
* 129536741: LOW QUALITY PROTEIN: tubulin alpha-1B chain-like [K07374]
* 129536760: tubulin alpha-1A chain isoform X1 [K07374]
* 129536761: tubulin alpha-1C chain isoform X1 [K07374]
* 129536762: tubulin alpha-1C chain-like isoform X1 [K07374]
* 129537982: tubulin alpha-4A chain [K07374]
* 129538092: tubulin alpha-1D chain isoform X1 [K07374]
* TUBAL3 (129554739): tubulin alpha chain-like 3 [K07374]
* TUBB4B (129539645): tubulin beta-4B chain [K07375]
* 129543045: tubulin beta-4B chain-like [K07375]
* TUBB (129543147): tubulin beta chain [K07375]
* 129543421: tubulin beta-2B chain [K07375]
* TUBB2A (129543715): tubulin beta-2A chain [K07375]
* TUBB3 (129547355): uncharacterized protein LOC129547355 [K07375]
* TUBB6 (129549800): tubulin beta-6 chain [K07375]
* 129558972: tubulin beta chain-like [K07375]
* TUBB4A (129559232): tubulin beta-4A chain [K07375]
* TUBB1 (129561483): tubulin beta-1 chain [K07375]
* PRPH (129536431): peripherin [K07607]
* RAB1A (129539944): ras-related protein Rab-1A [K07874]
* RAB5A (129549747): ras-related protein Rab-5A isoform X1 [K07887]
* RAB8A (129559033): ras-related protein Rab-8A [K07901]
* RAB39B (129534940): ras-related protein Rab-39B [K07925]
* ULK2 (129544195): serine/threonine-protein kinase ULK2 isoform X1 [K08269; EC 2.7.11.1]
* ATG13 (129554798): autophagy-related protein 13 isoform X1 [K08331]
* PIK3R4 (129549374): phosphoinositide 3-kinase regulatory subunit 4 isoform X1 [K08333; EC 2.7.11.1]
* 129540359: beclin-2-like [K08334]
* BECN1 (129544444): beclin-1 [K08334]
* 129550493: LOW QUALITY PROTEIN: beclin-1-like [K08334]
* BECN2 (129551103): beclin-2 [K08334]
* 129552091: beclin-2-like [K08334]
* 129536239: cytochrome c [K08738]
* 129538389: cytochrome c [K08738]
* CYCS (129552526): cytochrome c [K08738]
* ERN1 (129544549): serine/threonine-protein kinase/endoribonuclease IRE1 [K08852; EC 2.7.11.1, 3.1.26.-]
* EIF2AK3 (129539222): eukaryotic translation initiation factor 2-alpha kinase 3 isoform X1 [K08860; EC 2.7.11.1]
* XBP1 (129542397): LOW QUALITY PROTEIN: X-box-binding protein 1 [K09027]
* ATF6 (129540459): cyclic AMP-dependent transcription factor ATF-6 alpha [K09054]
* TPR (129551281): nucleoprotein TPR [K09291]
* HSPA5 (129539411): endoplasmic reticulum chaperone BiP [K09490; EC 5.6.1.10]
* KIF5A (129535944): kinesin heavy chain [K10396; EC 5.6.1.3]
* KIF5C (129538351): kinesin heavy chain [K10396; EC 5.6.1.3]
* KIF5B (129558468): kinesin-1 heavy chain isoform X1 [K10396; EC 5.6.1.3]
* KLC4 (129543512): kinesin light chain 4 [K10407]
* KLC3 (129546675): kinesin light chain 3 [K10407]
* KLC2 (129548736): kinesin light chain 2 isoform X1 [K10407]
* KLC1 (129550693): kinesin light chain 1 isoform X1 [K10407]
* DNAH7 (129537602): dynein axonemal heavy chain 7 isoform X1 [K10408]
* DNAH6 (129539724): dynein axonemal heavy chain 6 [K10408]
* DNAH10 (129542177): dynein axonemal heavy chain 10 [K10408]
* DNAH2 (129543154): dynein axonemal heavy chain 2 isoform X1 [K10408]
* DNAH8 (129543198): dynein axonemal heavy chain 8 [K10408]
* DNAH9 (129543953): dynein axonemal heavy chain 9 isoform X1 [K10408]
* DNAH17 (129544657): dynein axonemal heavy chain 17 [K10408]
* DNAH3 (129545438): dynein axonemal heavy chain 3 [K10408]
* DNAH12 (129547534): dynein axonemal heavy chain 12 [K10408]
* DNAH1 (129547907): dynein axonemal heavy chain 1 [K10408]
* DNAH14 (129550990): dynein axonemal heavy chain 14 [K10408]
* DNAH11 (129552296): dynein axonemal heavy chain 11 [K10408]
* DNAH5 (129553363): dynein axonemal heavy chain 5 [K10408]
* DNAI1 (129557367): dynein axonemal intermediate chain 1 [K10409]
* DNALI1 (129541031): axonemal dynein light intermediate polypeptide 1 [K10410]
* DNAL1 (129562991): dynein axonemal light chain 1 isoform X1 [K10411]
* DNAL4 (129536927): dynein axonemal light chain 4 isoform X1 [K10412]
* DCTN2 (129537220): dynactin subunit 2 [K10424]
* DCTN3 (129556957): dynactin subunit 3 isoform X1 [K10425]
* DCTN4 (129558333): dynactin subunit 4 [K10426]
* DCTN5 (129545464): dynactin subunit 5 [K10427]
* DCTN6 (129549372): dynactin subunit 6 [K10428]
* MAP1LC3B (129547187): microtubule-associated proteins 1A/1B light chain 3B [K10435]
* MAP1LC3C (129551102): microtubule-associated proteins 1A/1B light chain 3C [K10435]
* MAP1LC3A (129562623): microtubule-associated proteins 1A/1B light chain 3A [K10435]
* SETX (129538962): probable helicase senataxin isoform X1 [K10706; EC 5.6.2.5, 5.6.2.3]
* VAPB (129561588): vesicle-associated membrane protein-associated protein B\/C [K10707]
* DNAI2 (129538115): dynein axonemal intermediate chain 2 [K11143]
* NDUFB11 (129564391): NADH dehydrogenase [ubiquinone] 1 beta subcomplex subunit 11, mitochondrial [K11351]
* NDUFA12 (129536626): NADH dehydrogenase [ubiquinone] 1 alpha subcomplex subunit 12 [K11352]
* NDUFA13 (129559529): NADH dehydrogenase [ubiquinone] 1 alpha subcomplex subunit 13 [K11353]
* HDAC6 (129564329): histone deacetylase 6 isoform X1 [K11407; EC 3.5.1.98]
* TOMM40L (129541378): mitochondrial import receptor subunit TOM40 [K11518]
* TOMM40 (129546695): mitochondrial import receptor subunit TOM40 [K11518]
* DERL1 (129559894): Derlin-1 [K11519]
* 129540048: E3 SUMO-protein ligase RanBP2-like [K12172; EC 2.3.2.-]
* CHMP2B (129555796): charged multivesicular body protein 2b [K12192]
* TANK (129537507): TRAF family member-associated NF-kappa-B activator isoform X1 [K12650]
* HNRNPA1 (129536587): heterogeneous nuclear ribonucleoprotein A1 isoform X1 [K12741]
* HNRNPA3 (129538505): heterogeneous nuclear ribonucleoprotein A3 isoform X1 [K12741]
* 129552292: heterogeneous nuclear ribonucleoprotein A3-like [K12741]
* 129556254: heterogeneous nuclear ribonucleoprotein A1-like [K12741]
* HNRNPA1L2 (129556301): heterogeneous nuclear ribonucleoprotein A1-like 2 [K12741]
* 129558362: heterogeneous nuclear ribonucleoprotein A3-like isoform X1 [K12741]
* 129558649: heterogeneous nuclear ribonucleoprotein A1-like [K12741]
* 129560336: heterogeneous nuclear ribonucleoprotein A1-like [K12741]
* ALYREF (129544603): THO complex subunit 4 [K12881]
* NCBP1 (129556840): nuclear cap-binding protein subunit 1 [K12882]
* SRSF3 (129543413): serine/arginine-rich splicing factor 3 [K12892]
* SRSF7 (129539054): serine/arginine-rich splicing factor 7 isoform X1 [K12896]
* 129564458: serine/arginine-rich splicing factor 7-like [K12896]
* 129536979: RNA-binding protein FUS [K13098]
* FUS (129545562): RNA-binding protein FUS [K13098]
* 129537104: heterogeneous nuclear ribonucleoproteins A2/B1-like [K13158]
* 129547538: heterogeneous nuclear ribonucleoproteins A2/B1-like [K13158]
* 129551948: LOW QUALITY PROTEIN: heterogeneous nuclear ribonucleoproteins A2/B1-like [K13158]
* HNRNPA2B1 (129552524): heterogeneous nuclear ribonucleoproteins A2/B1 isoform X1 [K13158]
* 129558884: heterogeneous nuclear ribonucleoproteins A2/B1-like [K13158]
* 129559223: heterogeneous nuclear ribonucleoproteins A2/B1-like [K13158]
* 129561170: heterogeneous nuclear ribonucleoproteins A2/B1-like isoform X1 [K13158]
* MATR3 (129559339): matrin 3 [K13213]
* NOS1 (129542907): nitric oxide synthase, brain isoform X1 [K13240; EC 1.14.13.39]
* NOS2 (129540556): nitric oxide synthase, inducible isoform X1 [K13241; EC 1.14.13.39]
* VCP (129556776): transitional endoplasmic reticulum ATPase [K13525]
* SEC13 (129547735): protein SEC13 homolog [K14004]
* 129534941: nuclear RNA export factor 3-like [K14284]
* 129535139: nuclear RNA export factor 3-like [K14284]
* 129535176: nuclear RNA export factor 3-like [K14284]
* NXF1 (129548844): nuclear RNA export factor 1 [K14284]
* 129563963: nuclear RNA export factor 2-like [K14284]
* 129563974: nuclear RNA export factor 3-like [K14284]
* 129563977: LOW QUALITY PROTEIN: nuclear RNA export factor 3-like [K14284]
* NXT2 (129535095): NTF2-related export protein 2 [K14285]
* NXT1 (129559278): NTF2-related export protein 1 [K14285]
* NUP50 (129537286): nuclear pore complex protein Nup50 isoform X1 [K14295]
* NUP153 (129543052): nuclear pore complex protein Nup153 [K14296]
* NUP98 (129554612): nuclear pore complex protein Nup98-Nup96 isoform X1 [K14297]
* RAE1 (129561663): mRNA export factor RAE1 [K14298]
* SEH1L (129549808): nucleoporin SEH1 isoform X1 [K14299]
* NUP133 (129555903): nuclear pore complex protein Nup133 isoform X1 [K14300]
* NUP107 (129536199): nuclear pore complex protein Nup107 [K14301]
* NUP37 (129535808): nucleoporin Nup37 [K14302]
* NUP160 (129554838): nuclear pore complex protein Nup160 [K14303]
* NUP85 (129544728): nuclear pore complex protein Nup85 [K14304]
* NUP43 (129561301): nucleoporin Nup43 isoform X1 [K14305]
* NUP62 (129546521): nuclear pore glycoprotein p62 [K14306]
* NUP62CL (129563979): nucleoporin-62 C-terminal-like protein [K14306]
* NUP58 (129556380): nucleoporin p58/p45 isoform X1 [K14307]
* NUP54 (129561507): nucleoporin p54 [K14308]
* NUP93 (129547084): nuclear pore complex protein Nup93 [K14309]
* NUP205 (129552677): nuclear pore complex protein Nup205 isoform X1 [K14310]
* NUP188 (129539091): nucleoporin NUP188 [K14311]
* NUP155 (129553312): nuclear pore complex protein Nup155 [K14312]
* NUP35 (129537742): nucleoporin NUP35 [K14313]
* NUP210L (129541773): nuclear pore membrane glycoprotein 210-like [K14314]
* NUP210 (129547694): nuclear pore membrane glycoprotein 210 [K14314]
* NDC1 (129541254): nucleoporin NDC1 [K14315]
* POM121L2 (129543688): POM121-like protein 2 [K14316]
* POM121C (129545630): nuclear envelope pore membrane protein POM 121C [K14316]
* NUP214 (129539033): nuclear pore complex protein Nup214 isoform X1 [K14317]
* NUP88 (129542172): nuclear pore complex protein Nup88 isoform X1 [K14318]
* 129552589: sequestosome-1-like [K14381]
* SQSTM1 (129559451): sequestosome-1 isoform X1 [K14381]
* ACTR1B (129539640): beta-centractin isoform X1 [K16575]
* ACTR1A (129555401): alpha-centractin [K16575]
* ACTR10 (129562732): actin-related protein 10 [K16576]
* ANG (129562893): angiogenin [K16631; EC 3.1.27.-]
* 129563004: angiogenin [K16631; EC 3.1.27.-]
* ANXA11 (129555667): annexin A11 [K17095]
* ANXA7 (129563211): annexin A7 [K17095]
* RB1CC1 (129559855): RB1-inducible coiled-coil protein 1 [K17589]
* ATG14 (129563556): beclin 1-associated autophagy-related key regulator [K17889]
* ATG2A (129548797): autophagy-related protein 2 homolog A [K17906]
* ATG2B (129550628): autophagy-related protein 2 homolog B isoform X1 [K17906]
* WIPI1 (129544785): WD repeat domain phosphoinositide-interacting protein 1 isoform X1 [K17908]
* WIPI2 (129545777): WD repeat domain phosphoinositide-interacting protein 2 [K17908]
* AMBRA1 (129554797): activating molecule in BECN1-regulated autophagy protein 1 isoform X1 [K17985]
* GLE1 (129539052): mRNA export factor GLE1 isoform X1 [K18723]
* SPG11 (129563267): spatacsin isoform X1 [K19026]
* ATG101 (129535748): autophagy-related protein 101 isoform X1 [K19730]
* OPTN (129557937): optineurin isoform X1 [K19946]
* SIGMAR1 (129556959): sigma non-opioid intracellular receptor [K20719]
* MCU (129555725): calcium uniporter protein, mitochondrial isoform X1 [K20858]
* NRBF2 (129555797): nuclear receptor-binding factor 2 [K21246]
* ULK1 (129542526): serine/threonine-protein kinase ULK1 [K21357; EC 2.7.11.1]
* CHCHD10 (129542359): coiled-coil-helix-coiled-coil-helix domain-containing protein 10 [K22759]
* FIG4 (129560759): phosphatidylinositol 3,5-bisphosphate 5-phosphatase [K22913; EC 3.1.3.-]
* TARDBP (129551527): TAR DNA-binding protein 43 [K23600]
* C9orf72 (129557523): guanine nucleotide exchange factor C9orf72 homolog [K23609]
* WDR41 (129563141): WD repeat-containing protein 41 isoform X1 [K23610]
* SMCR8 (129544213): guanine nucleotide exchange protein SMCR8 [K23611]
* ATXN2 (129542563): ataxin-2 isoform X1 [K23625]
* ATXN2L (129545487): ataxin-2-like protein isoform X1 [K23625]
